Carbohydrate-active enzymes of one genome, by CAZy family (locus or protein name [GenBank protein]).
Glycoside Hydrolases (GH) in 69 proteins; GlycosylTransferases (GT) in 45 proteins; Polysaccharide Lyases (PL) in 1 proteins; Carbohydrate Esterases (CE) in 3 proteins; Carbohydrate-Binding Modules (CBM) in 11 proteins

GH1 (6): ACP26H_02860 [XRX99522.1]; ACP26H_16925 [XRX98337.1]; ACP26H_09355 [XRY00731.1]; ACP26H_06935 [XRY00282.1]; ACP26H_16630 [XRX98284.1]; ACP26H_06940 [XRY00283.1]
GH2 (2): ACP26H_10260 [XRY00943.1]; ACP26H_04780 [XRX99877.1]
GH3 (3): ACP26H_08915 [XRY00651.1]; ACP26H_08300 (NagZ) [XRY00535.1]; ACP26H_13725 (BglX) [XRX97752.1]
GH4 (3): ACP26H_00320 [XRX99070.1]; ACP26H_08875 [XRY00644.1]; ACP26H_15240 [XRY00983.1]
GH8 (1): ACP26H_19650 (BcsZ) [XRX98848.1]
GH13 (7): ACP26H_09960 [XRY00851.1]; ACP26H_06165 [XRY00144.1]; ACP26H_06160 [XRY00143.1]; ACP26H_19900 [XRX98894.1]; ACP26H_17640 (TreC) [XRX98473.1]; ACP26H_11025 [XRX97258.1]; ACP26H_20635 (TreY) [XRY01120.1]
GH18+CBM5 (1): ACP26H_03280 [XRX99599.1]
GH19+CBM73 (1): ACP26H_04070 [XRX99750.1]
GH20 (1): ACP26H_06415 [XRY00187.1]
GH23 (4): ACP26H_11665 (EmtA) [XRX97371.1]; ACP26H_03140 (SltY) [XRX99574.1]; ACP26H_17420 (MltC) [XRY01005.1]; ACP26H_15390 (MltF) [XRX98067.1]
GH23+CBM50+CBM50 (1): ACP26H_04200 (MltD) [XRX99771.1]
GH24 (4): ACP26H_11895 [XRX97415.1]; ACP26H_04485 [XRX99821.1]; ACP26H_15850 [XRX98145.1]; ACP26H_02685 [XRX99490.1]
GH31 (3): ACP26H_19910 (YicI) [XRX98896.1]; ACP26H_07095 [XRY00313.1]; ACP26H_20385 [XRX98984.1]
GH32 (1): ACP26H_02340 [XRX99423.1]
GH36 (1): ACP26H_00785 [XRX99154.1]
GH37 (2): ACP26H_10265 [XRX97112.1]; ACP26H_11645 (TreA) [XRX97367.1]
GH38 (2): ACP26H_03345 [XRX99611.1]; ACP26H_06620 (MngB) [XRY00224.1]
GH42 (1): ACP26H_02810 [XRX99512.1]
GH43 (1): ACP26H_03705 [XRX99682.1]
GH51 (1): ACP26H_09715 [XRY00802.1]
GH53 (1): ACP26H_02805 [XRX99511.1]
GH65 (1): ACP26H_10990 [XRX97251.1]
GH73 (2): ACP26H_09240 [XRY00712.1]; ACP26H_08160 (FlgJ) [XRY00507.1]
GH77 (1): ACP26H_19245 (MalQ) [XRX98767.1]
GH88 (1): ACP26H_07260 [XRY00345.1]
GH102 (1): ACP26H_16495 (MltA) [XRX98260.1]
GH103 (1): ACP26H_16185 (MltB) [XRX98201.1]
GH105 (1): ACP26H_12570 [XRX97545.1]
GH108 (2): ACP26H_00510 (TssI) [XRX99107.1]; ACP26H_03270 [XRX99597.1]
GH127 (1): ACP26H_00710 [XRX99141.1]
GH154 (1): ACP26H_07270 [XRY00347.1]
GH186 (2): ACP26H_10665 [XRX97188.1]; ACP26H_08010 (MdoG) [XRY00928.1]
GHnc (4): ACP26H_12855 [XRX97594.1]; ACP26H_19895 [XRX98893.1]; ACP26H_12860 [XRX97595.1]; ACP26H_00335 [XRX99073.1]
GT1 (1): ACP26H_17335 [XRX98414.1]
GT2 (13): ACP26H_08015 (MdoH) [XRY00478.1]; ACP26H_20125 [XRX98934.1]; ACP26H_20195 [XRX98947.1]; ACP26H_13345 [XRX97679.1]; ACP26H_13360 [XRX97682.1]; ACP26H_10230 [XRX97106.1]; ACP26H_20175 [XRX98943.1]; ACP26H_20010 [XRX98913.1]; ACP26H_03105 [XRX99567.1]; ACP26H_11735 [XRX97384.1]; ACP26H_19660 (BcsA) [XRX98850.1]; ACP26H_13490 (WcaA) [XRX97707.1]; ACP26H_13470 (WcaE) [XRX97704.1]
GT4 (5): ACP26H_13445 (WcaI) [XRX97699.1]; ACP26H_20165 [XRX98942.1]; ACP26H_13480 (WcaC) [XRX97706.1]; ACP26H_13415 (WcaL) [XRX97693.1]; ACP26H_20160 [XRX98941.1]
GT5 (1): ACP26H_19295 (GlgA) [XRX98777.1]
GT9 (3): ACP26H_20145 (RfaF) [XRX98938.1]; ACP26H_20150 (RfaC) [XRX98939.1]; ACP26H_20155 (RfaQ) [XRX98940.1]
GT19 (1): ACP26H_04050 (LpxB) [XRX99746.1]
GT20 (1): ACP26H_12680 (OtsA) [XRX97566.1]
GT26 (1): ACP26H_01205 (WecG) [XRX99227.1]
GT28 (1): ACP26H_03605 (MurG) [XRX99662.1]
GT30 (1): ACP26H_20190 (WaaA) [XRX98946.1]
GT35 (2): ACP26H_19250 (MalP) [XRX98768.1]; ACP26H_19290 (GlgP) [XRX98776.1]
GT41 (1): ACP26H_12875 [XRX97598.1]
GT51 (4): ACP26H_15225 (PbpC) [XRX98035.1]; ACP26H_19145 (MrcA) [XRX98747.1]; ACP26H_03900 (MrcB) [XRX99717.1]; ACP26H_02000 (MtgA) [XRX99360.1]
GT56 (1): ACP26H_01195 [XRX99225.1]
GT60 (1): ACP26H_05930 [XRY00101.1]
GT107+GT107 (1): ACP26H_03120 [XRX99570.1]
GT112 (1): ACP26H_08995 [XRY00666.1]
GT119 (2): ACP26H_06240 (MrdB) [XRY00159.1]; ACP26H_03600 (FtsW) [XRX99661.1]
GT120 (1): ACP26H_01200 (WzyE) [XRX99226.1]
GT121 (1): ACP26H_17785 [XRX98501.1]
GTnc (2): ACP26H_13350 [XRX97680.1]; ACP26H_11800 [XRX97397.1]
PL22 (1): ACP26H_16695 [XRX98297.1]
CE8 (1): ACP26H_06795 [XRY00254.1]
CE9 (1): ACP26H_06385 (NagA) [XRY00181.1]
CE11 (1): ACP26H_03635 (LpxC) [XRX99668.1]
CBM34+GH13 (1): ACP26H_05145 (MalZ) [XRX99947.1]
CBM48+GH13 (2): ACP26H_20630 (TreZ) [XRY01119.1]; ACP26H_19305 (GlgX) [XRX98779.1]
CBM50 (4): ACP26H_16265 (NlpD) [XRX98216.1]; ACP26H_12520 (LysM) [XRX97535.1]; ACP26H_12445 (MepM) [XRX97520.1]; ACP26H_16860 (ActS) [XRX98326.1]
CBMnc+GH13 (1): ACP26H_19310 (GlgB) [XRX98780.1]

This is Cronobacter sakazakii MOD1_KW18.